MapMan bin: Cell division > mitochondrion/peroxisome binary fission > fission factor (PMD)
Species: Solanum lycopersicum
Database: MapMan bin assignment (MapMan store resource 539)
Identifier: 13.6.3
Parent bin: Cell division > mitochondrion/peroxisome binary fission

Genes assigned to this bin (2):
- Solyc07g056370
- Solyc10g007780
